Pathway: Glycolysis / Gluconeogenesis - Prevotella veroralis
KEGG pathway pvf00010
Organism: Prevotella veroralis (Prokaryotes > Bacteria > Bacteroidota > Prevotella)
Genes are placed on KEGG's reference pathway by orthology. The organism may not use every step.
Class: Metabolism > Carbohydrate metabolism

Glycolysis (Embden-Meyerhof pathway), glucose => pyruvate (module M00001, partly present):
Step 1: alpha-D-Glucose => alpha-D-Glucose 6-phosphate. ATP + alpha-D-Glucose <=> ADP + alpha-D-Glucose 6-phosphate (R01786, EC 2.7.1.2). Catalysed by glucokinase: J5A55_04350.
Step 2: alpha-D-Glucose 6-phosphate <=> D-Fructose 6-phosphate (R13199, EC 5.3.1.9). Catalysed by glucose-6-phosphate isomerase: J5A55_01710.
Step 3: D-Fructose 6-phosphate => D-Fructose 1,6-bisphosphate. ATP + D-Fructose 6-phosphate <=> ADP + D-Fructose 1,6-bisphosphate (R00756, EC 2.7.1.11). Catalysed by 6-phosphofructokinase 1: pfkA (J5A55_09470).
Step 4: D-Fructose 1,6-bisphosphate <=> Glycerone phosphate + D-Glyceraldehyde 3-phosphate (R01068, EC 4.1.2.13). Catalysed by fructose-bisphosphate aldolase, class II: J5A55_06570.
Step 5: Glycerone phosphate <=> D-Glyceraldehyde 3-phosphate. Reaction R01015. No gene is listed for this step.
Step 6: D-Glyceraldehyde 3-phosphate <=> 3-Phospho-D-glyceroyl phosphate. D-Glyceraldehyde 3-phosphate + Orthophosphate + NAD+ <=> 3-Phospho-D-glyceroyl phosphate + NADH + H+ (R01061, EC 1.2.1.12). Catalysed by glyceraldehyde 3-phosphate dehydrogenase (phosphorylating): gap (J5A55_04615).
Step 7: 3-Phospho-D-glyceroyl phosphate <=> 3-Phospho-D-glycerate. ATP + 3-Phospho-D-glycerate <=> ADP + 3-Phospho-D-glyceroyl phosphate (R01512, EC 2.7.2.3). Catalysed by phosphoglycerate kinase: J5A55_09730.
Step 8: 3-Phospho-D-glycerate <=> 2-Phospho-D-glycerate. 2-Phospho-D-glycerate <=> 3-Phospho-D-glycerate (R01518, EC 5.4.2.11, 5.4.2.12). Catalysed by 2,3-bisphosphoglycerate-independent phosphoglycerate mutase: J5A55_07435; 2,3-bisphosphoglycerate-dependent phosphoglycerate mutase: J5A55_05685.
Step 9: 2-Phospho-D-glycerate <=> Phosphoenolpyruvate. 2-Phospho-D-glycerate <=> Phosphoenolpyruvate + H2O (R00658, EC 4.2.1.11). Catalysed by enolase 1/2/3: eno (J5A55_11000).
Step 10: Phosphoenolpyruvate => Pyruvate. ATP + Pyruvate <=> ADP + Phosphoenolpyruvate (R00200, EC 2.7.1.40). Catalysed by pyruvate kinase: pyk (J5A55_05565).

Gluconeogenesis, oxaloacetate => fructose-6P (module M00003, partly present):
Step 1: Oxaloacetate => Phosphoenolpyruvate. ATP + Oxaloacetate <=> ADP + Phosphoenolpyruvate + CO2 (R00341, EC 4.1.1.49). Catalysed by phosphoenolpyruvate carboxykinase (ATP): pckA (J5A55_00175).
Step 2: Phosphoenolpyruvate <=> 2-Phospho-D-glycerate. Reaction R00658 (eno), as in step 9 of module M00001.
Step 3: 2-Phospho-D-glycerate <=> 3-Phospho-D-glycerate. Reaction R01518 (J5A55_07435, J5A55_05685), as in step 8 of module M00001.
Step 4: 3-Phospho-D-glycerate <=> 3-Phospho-D-glyceroyl phosphate. Reaction R01512 (J5A55_09730), as in step 7 of module M00001.
Step 5: 3-Phospho-D-glyceroyl phosphate <=> D-Glyceraldehyde 3-phosphate. Reaction R01061 (gap), as in step 6 of module M00001.
Step 6: D-Glyceraldehyde 3-phosphate <=> Glycerone phosphate. Reaction R01015. No gene is listed for this step.
Step 7: Glycerone phosphate + D-Glyceraldehyde 3-phosphate <=> D-Fructose 1,6-bisphosphate. Reaction R01068 (J5A55_06570), as in step 4 of module M00001.
Step 8: D-Fructose 1,6-bisphosphate => D-Fructose 6-phosphate. D-Fructose 1,6-bisphosphate + H2O <=> D-Fructose 6-phosphate + Orthophosphate (R00762, EC 3.1.3.11). Catalysed by fructose-1,6-bisphosphatase III: J5A55_10720.

Further reactions:
  Pyruvate <=> Acetyl-CoA. 2 Reduced ferredoxin + Acetyl-CoA + CO2 + 2 H+ <=> 2 Oxidized ferredoxin + Pyruvate + CoA (R01196, EC 1.2.7.1, 1.2.7.11). Catalysed by 2-oxoglutarate/2-oxoacid ferredoxin oxidoreductase subunit alpha: J5A55_00125, J5A55_02545; 2-oxoglutarate/2-oxoacid ferredoxin oxidoreductase subunit beta: J5A55_00130, J5A55_02550; pyruvate-ferredoxin/flavodoxin oxidoreductase: nifJ (J5A55_04955).
  Enzyme N6-(dihydrolipoyl)lysine <=> Enzyme N6-(lipoyl)lysine. Enzyme N6-(dihydrolipoyl)lysine + NAD+ <=> Enzyme N6-(lipoyl)lysine + NADH + H+ (R07618, EC 1.8.1.4). Catalysed by dihydrolipoyl dehydrogenase: lpdA (J5A55_11105).
  alpha-D-Glucose <=> beta-D-Glucose (R01602, EC 5.1.3.3). Catalysed by aldose 1-epimerase: J5A55_02490, J5A55_05535.
  beta-D-Glucose => beta-D-Glucose 6-phosphate. ATP + beta-D-Glucose <=> ADP + beta-D-Glucose 6-phosphate (R01600, EC 2.7.1.2). Catalysed by glucokinase: J5A55_04350.
  alpha-D-Glucose 6-phosphate <=> beta-D-Glucose 6-phosphate (R02739, EC 5.3.1.9). Catalysed by glucose-6-phosphate isomerase: J5A55_01710.
  alpha-D-Glucose 6-phosphate <=> beta-D-Fructose 6-phosphate (R02740, EC 5.3.1.9). Catalysed by glucose-6-phosphate isomerase: J5A55_01710.
  D-Fructose 6-phosphate <=> D-Fructose 1,6-bisphosphate. Diphosphate + D-Fructose 6-phosphate <=> Orthophosphate + D-Fructose 1,6-bisphosphate (R00764, EC 2.7.1.90). Catalysed by diphosphate-dependent phosphofructokinase: J5A55_03865.
  Pyruvate <=> Phosphoenolpyruvate. ATP + Pyruvate + Orthophosphate <=> AMP + Phosphoenolpyruvate + Diphosphate (R00206, EC 2.7.9.1). Catalysed by pyruvate, orthophosphate dikinase: J5A55_04920.
  D-Glucose 1-phosphate => alpha-D-Glucose. D-Glucose 1-phosphate + H2O <=> alpha-D-Glucose + Orthophosphate (R00947, EC 3.1.3.10). Catalysed by glucose-1-phosphatase: J5A55_10695.
  D-Glucose 1-phosphate <=> alpha-D-Glucose 6-phosphate (R00959, EC 5.4.2.2). Catalysed by phosphoglucomutase: J5A55_03750.

Modules complete in this genome:
  Pyruvate oxidation, pyruvate => acetyl-CoA (M00307)
